# Alanine, aspartate and glutamate metabolism - Mirounga angustirostris (Northern elephant seal)
KEGG pathway mano00250
Organism: Mirounga angustirostris (Northern elephant seal) (Eukaryotes > Animals > Mammals > Carnivora)
Projected from a reference pathway through KEGG orthologs, so not all of it need apply to this organism.
Only part of this genome's gene assignments is listed here.
Class: Metabolism > Amino acid metabolism

## GABA (gamma-Aminobutyrate) shunt (module M00027, complete in this genome)
Step 1: L-Glutamate => 4-Aminobutanoate. L-Glutamate <=> 4-Aminobutanoate + CO2 (R00261, EC 4.1.1.15). Catalysed by glutamate decarboxylase: GAD1 (123838411), GAD2 (123841821), 123853227.
Step 2: 4-Aminobutanoate <=> Succinate semialdehyde. 4-Aminobutanoate + 2-Oxoglutarate <=> Succinate semialdehyde + L-Glutamate (R01648, EC 2.6.1.19). Catalysed by 4-aminobutyrate aminotransferase / (S)-3-amino-2-methylpropionate transaminase: ABAT (123844442).
Step 3: Succinate semialdehyde => Succinate. Succinate semialdehyde + NAD+ + H2O <=> Succinate + NADH + H+ (R00713, EC 1.2.1.24). Catalysed by succinate-semialdehyde dehydrogenase: ALDH5A1 (123837176).

## Further reactions
  L-Glutamate <=> Ammonia + 2-Oxoglutarate. L-Glutamate + NAD+ + H2O <=> 2-Oxoglutarate + Ammonia + NADH + H+ (R00243, EC 1.4.1.3). Catalysed by glutamate dehydrogenase (NAD(P)+): GLUD1 (123846614).
  L-Glutamate <=> Ammonia + 2-Oxoglutarate. L-Glutamate + NADP+ + H2O <=> 2-Oxoglutarate + Ammonia + NADPH + H+ (R00248, EC 1.4.1.3). Catalysed by glutamate dehydrogenase (NAD(P)+): GLUD1.
  L-Glutamate => L-Glutamine. ATP + L-Glutamate + Ammonia <=> ADP + Orthophosphate + L-Glutamine (R00253, EC 6.3.1.2). Catalysed by glutamine synthetase: GLUL (123846145).
  L-Glutamine => Ammonia + L-Glutamate. L-Glutamine + H2O <=> L-Glutamate + Ammonia (R00256, EC 3.5.1.2, 6.3.5.5). Catalysed by glutaminase: GLS (123839006), GLS2 (123843619); carbamoyl-phosphate synthase / aspartate carbamoyltransferase / dihydroorotase: CAD (123850913).
  Ammonia => Carbamoyl phosphate. 2 ATP + Ammonia + CO2 + H2O <=> 2 ADP + Orthophosphate + Carbamoyl phosphate (R00149, EC 6.3.4.16). Catalysed by carbamoyl-phosphate synthase (ammonia): CPS1 (123838898).
  L-Glutamine => Carbamoyl phosphate. 2 ATP + L-Glutamine + HCO3- + H2O <=> 2 ADP + Orthophosphate + L-Glutamate + Carbamoyl phosphate (R00575, EC 6.3.5.5). Catalysed by carbamoyl-phosphate synthase / aspartate carbamoyltransferase / dihydroorotase: CAD.
  2-Oxoglutaramate => 2-Oxoglutarate. 2-Oxoglutaramate + H2O <=> 2-Oxoglutarate + Ammonia (R00269, EC 3.5.1.3). Catalysed by omega-amidase: NIT2 (123863335).
  L-Glutamine => D-Glucosamine 6-phosphate. L-Glutamine + D-Fructose 6-phosphate <=> L-Glutamate + D-Glucosamine 6-phosphate (R00768, EC 2.6.1.16). Catalysed by glutamine---fructose-6-phosphate transaminase (isomerizing): GFPT1 (123851212), GFPT2 (123855217).
  L-Glutamine => 5-Phosphoribosylamine. 5-Phosphoribosylamine + Diphosphate + L-Glutamate <=> L-Glutamine + 5-Phospho-alpha-D-ribose 1-diphosphate + H2O (R01072, EC 2.4.2.14). Catalysed by amidophosphoribosyltransferase: PPAT (123848548).
  L-Alanine => Pyruvate. L-Alanine + Glyoxylate <=> Pyruvate + Glycine (R00369, EC 2.6.1.44). Catalysed by alanine-glyoxylate transaminase / (R)-3-amino-2-methylpropionate-pyruvate transaminase: AGXT2 (123853427); alanine-glyoxylate transaminase / serine-glyoxylate transaminase / serine-pyruvate transaminase: AGXT (123838261).
  2-Oxosuccinamate => Oxaloacetate. 2-Oxosuccinamate + H2O <=> Oxaloacetate + Ammonia (R00348, EC 3.5.1.3). Catalysed by omega-amidase: NIT2.
  L-Aspartate <=> Oxaloacetate. L-Aspartate + 2-Oxoglutarate <=> Oxaloacetate + L-Glutamate (R00355, EC 2.6.1.1). Catalysed by aspartate aminotransferase, mitochondrial: GOT2 (123855401).
  L-Aspartate => Oxaloacetate. L-Aspartate + H2O + Oxygen <=> Oxaloacetate + Ammonia + Hydrogen peroxide (R00357, EC 1.4.3.2). Catalysed by L-amino-acid oxidase: IL4I1 (123855888), 123860395.
  D-Aspartate => Oxaloacetate. D-Aspartate + H2O + Oxygen <=> Oxaloacetate + Ammonia + Hydrogen peroxide (R00359, EC 1.4.3.1). Catalysed by D-aspartate oxidase: DDO (123836345).
  L-Asparagine => L-Aspartate. L-Asparagine + H2O <=> L-Aspartate + Ammonia (R00485, EC 3.5.1.1). Catalysed by L-asparaginase / beta-aspartyl-peptidase: ASRGL1 (123857075).
  L-Aspartate => N-Acetyl-L-aspartate. Acetyl-CoA + L-Aspartate <=> CoA + N-Acetyl-L-aspartate (R00487, EC 2.3.1.17). Catalysed by aspartate N-acetyltransferase: ASPNAT (123848770).
  N-Acetyl-L-aspartate => L-Aspartate. N-Acetyl-L-aspartate + H2O <=> Acetate + L-Aspartate (R00488, EC 3.5.1.15). Catalysed by aspartoacylase: ASPA (123854780).
  L-Aspartate <=> L-Asparagine. ATP + L-Aspartate + L-Glutamine + H2O <=> AMP + Diphosphate + L-Asparagine + L-Glutamate (R00578, EC 6.3.5.4). Catalysed by asparagine synthase (glutamine-hydrolysing): ASNS (123835544).
  L-Aspartate => N6-(1,2-Dicarboxyethyl)-AMP. GTP + IMP + L-Aspartate <=> GDP + Orthophosphate + N6-(1,2-Dicarboxyethyl)-AMP (R01135, EC 6.3.4.4). Catalysed by adenylosuccinate synthase: ADSS2 (123846301), ADSS1 (123861960).
  N6-(1,2-Dicarboxyethyl)-AMP => Fumarate. N6-(1,2-Dicarboxyethyl)-AMP <=> Fumarate + AMP (R01083, EC 4.3.2.2). Catalysed by adenylosuccinate lyase: ADSL (123843227).
  L-Aspartate => N-Carbamoyl-L-aspartate. Carbamoyl phosphate + L-Aspartate <=> Orthophosphate + N-Carbamoyl-L-aspartate (R01397, EC 2.1.3.2). Catalysed by carbamoyl-phosphate synthase / aspartate carbamoyltransferase / dihydroorotase: CAD.
  L-Aspartate => N-(L-Arginino)succinate. ATP + L-Citrulline + L-Aspartate <=> AMP + Diphosphate + N-(L-Arginino)succinate (R01954, EC 6.3.4.5). Catalysed by argininosuccinate synthase: ASS1 (123850084).
  N-(L-Arginino)succinate => Fumarate. N-(L-Arginino)succinate <=> Fumarate + L-Arginine (R01086, EC 4.3.2.1). Catalysed by argininosuccinate lyase: ASL (123841169).
  N-Acetyl-L-aspartate => N-Acetylaspartylglutamate. ATP + N-Acetyl-L-aspartate + L-Glutamate <=> ADP + Orthophosphate + N-Acetylaspartylglutamate (R10678, EC 6.3.2.41, 6.3.2.42). Catalysed by N-acetylaspartylglutamate/N-acetylaspartylglutamylglutamate synthase: RIMKLA (123859729).
  N-Acetylaspartylglutamate => N-Acetyl-L-aspartate. N-Acetylaspartylglutamate + H2O <=> N-Acetyl-L-aspartate + L-Glutamate (R10687, EC 3.4.17.21). Catalysed by glutamate carboxypeptidase II (folate hydrolase 1): FOLH1 (123856697).
  N-Acetylaspartylglutamate => N-Acetylaspartylglutamylglutamate. ATP + N-Acetylaspartylglutamate + L-Glutamate <=> ADP + Orthophosphate + N-Acetylaspartylglutamylglutamate (R10693, EC 6.3.2.42). Catalysed by N-acetylaspartylglutamate/N-acetylaspartylglutamylglutamate synthase: RIMKLA.
  N-Acetylaspartylglutamylglutamate => N-Acetylaspartylglutamate. N-Acetylaspartylglutamylglutamate + H2O <=> N-Acetylaspartylglutamate + L-Glutamate (R10688, EC 3.4.17.21). Catalysed by glutamate carboxypeptidase II (folate hydrolase 1): FOLH1.

## Modules complete in this genome
  GABA (gamma-Aminobutyrate) shunt (M00027)
